# Redox homeostasis > singlet oxygen-induced signalling > regulatory protein (MBS)

Organism: Beta vulgaris subsp. vulgaris
Source: MapMan bin assignment (MapMan store resource 534)

Genes assigned to this bin (2):
- bv4_075260_rwad
- bv9_216310_cxdm

Identifier: 10.8.4
Parent bin: Redox homeostasis > singlet oxygen-induced signalling
